MapMan bin: RNA biosynthesis > RNA polymerase II-dependent transcription > transcription co-activation > MEDIATOR complex > head module > component MED28
Species: Solanum lycopersicum
Database: MapMan bin assignment (PLAZA 5.0)
Identifier: 15.3.4.4.1.9
Parent bin: RNA biosynthesis > RNA polymerase II-dependent transcription > transcription co-activation > MEDIATOR complex > head module

Genes assigned to this bin (2):
- LOC101253808 (mediator of RNA polymerase II transcription subunit 28-like)
- LOC101265053 (mediator of RNA polymerase II transcription subunit 28-like)
